MapMan bin: Phytohormone action > gibberellin > perception and signal transduction > signal transducer (DELLA)
Species: Secale cereale
Database: MapMan bin assignment (PLAZA 5.0)
Identifier: 11.6.2.2
Parent bin: Phytohormone action > gibberellin > perception and signal transduction

Genes assigned to this bin (3):
- GWHGASIY006336
- GWHGASIY015345
- GWHGASIY018341
